One subsystem of EMBL GEMs Rappaport israeli B08008, a genome-scale metabolic model of Rappaport israeli B08008: 12 reactions and 10 genes.
The model file names no subsystems; reactions are grouped by the subsystem or pathway that their identifiers have in BiGG, VMH, KEGG or MetaCyc, so a group may be only a fragment of its pathway.

- L-alanine-L-glutamate + H2O => L-Alanine + L-Glutamate in the cytosol. L-alanyl-gamma-L-glutamate peptidase (EC 3.4.13.18), encoded by WP_072281558.1.
- H2O + Two disacharide linked murein units, pentapeptide crosslinked tetrapeptide (A2pm->D-ala) (middle of chain) => Two linked disacharide pentapeptide and tetrapeptide murein units (uncrosslinked, middle of chain) in the periplasm. Murein D,D-endopeptidase (murein5px4p) (periplasm), encoded by WP_072280899.1.
- H2O + Three disacharide linked murein units (tetrapeptide crosslinked tetrapeptide (A2pm->D-ala) & tetrapeptide corsslinked tetrapeptide (A2pm->D-ala)) (middle of chain) => Three disacharide linked murein units (tetrapeptide crosslinked tetrapeptide (A2pm->D-ala), one uncrosslinked tetrapaptide) (middle of chain) in the periplasm. Murein D,D-endopeptidase (murein4px4px4p) (periplasm), encoded by WP_072280899.1.
- Three disacharide linked murein units (tetrapeptide crosslinked tetrapeptide (A2pm->D-ala), one uncrosslinked tetrapaptide) (middle of chain) => N-Acetyl-D-glucosamine(anhydrous)N-Acetylmuramyl-tetrapeptide + Two disacharide linked murein units, tetrapeptide corsslinked tetrapeptide (A2pm->D-ala) (middle of chain) in the periplasm. Murein lytic transglycosylase (murein4px4p4p) (periplasm), encoded by WP_072281040.1 or WP_072281492.1 or WP_072281493.1 or WP_072281494.1.
- N-Acetyl-D-glucosamine(anhydrous)N-Acetylmuramyl-tetrapeptide + H2O => L-alanine-D-glutamate-meso-2,6-diaminoheptanedioate-D-alanine + N-Acetyl-D-glucosamine(anhydrous)N-Acetylmuramic acid in the periplasm. N-Acetyl-D-glucosamine(anhydrous)N-Acetylmuramyl-tetrapeptide amidase (periplasm), encoded by WP_072281169.1 or WP_078055610.1.
- L-alanine-D-glutamate-meso-2,6-diaminoheptanedioate-D-alanine + H2O => L-alanine-D-glutamate-meso-2,6-diaminoheptanedioate + D-Alanine in the periplasm. Tetrapeptide L,D-carboxypeptidase (periplasm), no gene assigned.
- H2O + Two disacharide linked murein units, tetrapeptide corsslinked tetrapeptide (A2pm->D-ala) (middle of chain) => Two linked disacharide tetrapeptide murein units (uncrosslinked, middle of chain) in the periplasm. Murein D,D-endopeptidase (murein4px4p) (periplasm), encoded by WP_072280899.1.
- Two linked disacharide tetrapeptide murein units (uncrosslinked, middle of chain) => 2 N-Acetyl-D-glucosamine(anhydrous)N-Acetylmuramyl-tetrapeptide in the periplasm. Murein lytic transglycosylase (murein4p4p) (periplasm), encoded by WP_072281040.1 or WP_072281492.1 or WP_072281493.1 or WP_072281494.1.
- H2O + Two disacharide linked murein units, pentapeptide corsslinked tripeptide (A2pm->A2pm) (middle of chain) => Two linked disacharide pentapeptide and tripeptide murein units (uncrosslinked, middle of chain) in the periplasm. Murein L,D-endopeptidase (murein5px3p) (periplasm), encoded by WP_072281046.1 or WP_072281196.1.
- Two linked disacharide tetrapeptide and tripeptide murein units (uncrosslinked, middle of chain) => N-Acetyl-D-glucosamine(anhydrous)N-Acetylmuramyl-tripeptide + N-Acetyl-D-glucosamine(anhydrous)N-Acetylmuramyl-tetrapeptide in the periplasm. Murein lytic transglycosylase (murein4p3p) (periplasm), encoded by WP_072281040.1 or WP_072281492.1 or WP_072281493.1 or WP_072281494.1.
- N-Acetyl-D-glucosamine(anhydrous)N-Acetylmuramyl-tripeptide + H2O => L-alanine-D-glutamate-meso-2,6-diaminoheptanedioate + N-Acetyl-D-glucosamine(anhydrous)N-Acetylmuramic acid in the periplasm. N-Acetyl-D-glucosamine(anhydrous)N-Acetylmuramyl-tripeptide amidase (periplasm), encoded by WP_072281169.1 or WP_078055610.1.
- Two linked disacharide tripeptide murein units (uncrosslinked, middle of chain) => 2 N-Acetyl-D-glucosamine(anhydrous)N-Acetylmuramyl-tripeptide in the periplasm. Murein lytic transglycosylase (murein3p3p) (periplasm), encoded by WP_072281040.1 or WP_072281492.1 or WP_072281493.1 or WP_072281494.1.

Subsystem: Murein Recycling